A KEGG organism pathway
Organism: Alkalibacter rhizosphaerae (Prokaryotes > Bacteria > Clostridia > Alkalibacter)
Projected from a reference pathway through KEGG orthologs, so not all of it need apply to this organism.

Reaction sequence 1 (genes listed for only part of it)
(1) Malonyl-[acyl-carrier protein] => Malonyl-[acp] methyl ester. Reaction R09543. No gene is listed for this step.
(2) Malonyl-[acp] methyl ester => 3-Ketoglutaryl-[acp] methyl ester. Malonyl-[acp] methyl ester + Malonyl-[acyl-carrier protein] <=> 3-Ketoglutaryl-[acp] methyl ester + CO2 + Acyl-carrier protein (R10115, EC 2.3.1.179). Catalysed by 3-oxoacyl-[acyl-carrier-protein] synthase II: fabF (J0B03_08230).
(3) 3-Ketoglutaryl-[acp] methyl ester => 3-Hydroxyglutaryl-[acp] methyl ester. 3-Ketoglutaryl-[acp] methyl ester + NADPH + H+ <=> 3-Hydroxyglutaryl-[acp] methyl ester + NADP+ (R10116, EC 1.1.1.100). Catalysed by 3-oxoacyl-[acyl-carrier protein] reductase: fabG (J0B03_08235).
(4) 3-Hydroxyglutaryl-[acp] methyl ester => Enoylglutaryl-[acp] methyl ester. 3-Hydroxyglutaryl-[acp] methyl ester <=> Enoylglutaryl-[acp] methyl ester + H2O (R10117, EC 4.2.1.59). Catalysed by 3-hydroxyacyl-[acyl-carrier-protein] dehydratase: fabZ (J0B03_08225).
(5) Enoylglutaryl-[acp] methyl ester => Glutaryl-[acp] methyl ester. Reaction R10118. No gene is listed for this step.
(6) Glutaryl-[acp] methyl ester => 3-Ketopimeloyl-[acp] methyl ester. Glutaryl-[acp] methyl ester + Malonyl-[acyl-carrier protein] <=> 3-Ketopimeloyl-[acp] methyl ester + CO2 + Acyl-carrier protein (R10119, EC 2.3.1.179). Catalysed by 3-oxoacyl-[acyl-carrier-protein] synthase II: fabF.
(7) 3-Ketopimeloyl-[acp] methyl ester => 3-Hydroxypimeloyl-[acp] methyl ester. 3-Ketopimeloyl-[acp] methyl ester + NADPH + H+ <=> 3-Hydroxypimeloyl-[acp] methyl ester + NADP+ (R10120, EC 1.1.1.100). Catalysed by 3-oxoacyl-[acyl-carrier protein] reductase: fabG.
(8) 3-Hydroxypimeloyl-[acp] methyl ester => Enoylpimeloyl-[acp] methyl ester. 3-Hydroxypimeloyl-[acp] methyl ester <=> Enoylpimeloyl-[acp] methyl ester + H2O (R10121, EC 4.2.1.59). Catalysed by 3-hydroxyacyl-[acyl-carrier-protein] dehydratase: fabZ.
(9) Enoylpimeloyl-[acp] methyl ester => Pimeloyl-[acyl-carrier protein] methyl ester. Reaction R10122. No gene is listed for this step.
(10) Pimeloyl-[acyl-carrier protein] methyl ester => Pimeloyl-[acyl-carrier protein]. Reaction R09725. No gene is listed for this step.

Further reactions
- Biotin => Biotinyl-5'-AMP. ATP + Biotin <=> Diphosphate + Biotinyl-5'-AMP (R01074, EC 6.3.4.15). Catalysed by BirA family transcriptional regulator, biotin operon repressor / biotin---[acetyl-CoA-carboxylase] ligase: J0B03_08885.
- Biotinyl-5'-AMP => Holo-[carboxylase]. Biotinyl-5'-AMP + Apo-[carboxylase] <=> AMP + Holo-[carboxylase] (R05145, EC 6.3.4.15). Catalysed by BirA family transcriptional regulator, biotin operon repressor / biotin---[acetyl-CoA-carboxylase] ligase: J0B03_08885.

This pathway is Biotin metabolism - Alkalibacter rhizosphaerae.
KEGG pathway alka00780
Class: Metabolism > Metabolism of cofactors and vitamins

Biotin (vitamin H or vitamin B7) is the essential cofactor of biotin-dependent carboxylases, such as pyruvate carboxylase and acetyl-CoA carboxylase. Mammals cannot synthesize biotin, while in bacteria, fungi, and plants it is synthesized from pimelate thioester through different pathways. In E. coli and many organisms, pimelate thioester is derived from malonyl-ACP. The pathway starts with the methylation to malonyl-ACP methyl ester, followed by the fatty acid chain elongation cycle to form pimeloyl-ACP methyl ester, which is then demethylated to form pimeloyl-ACP. Pimeloyl-ACP is converted to biotin through the final four steps in the biotin bicyclic ring assembly, which are conserved among biotin-producing organisms. In B. subtilis, biotin is derived from pimeloyl-ACP formed by oxidative cleavage of long-chain acyl-ACPs. Some bacteria synthesize biotin from pimeloyl-CoA derived from pimelate. Biotin is covalently attached to biotin-dependent carboxylase by biotin protein ligase, also known as holocarboxylase synthase in mammals, to form an active holocarboxylase. After degradation of the biotinylated carboxylase into biocytin, it is further degraded by biotinidase to release free biotin, which is recycled in holocarboxylase synthesis. Biotin is catabolized by beta-oxidation of the valeric acid side chain or oxidation of sulfur in the heterocyclic ring.
